Pathway: Pyruvate metabolism - Corynebacterium guangdongense
KEGG pathway cgf00620
Organism: Corynebacterium guangdongense (Prokaryotes > Bacteria > Actinomycetota > Corynebacterium)
Derived from the reference map by orthology, which does not show that the pathway is active here.
Class: Metabolism > Carbohydrate metabolism

[Pyruvate oxidation, pyruvate => acetyl-CoA (module M00307, complete in this genome)]
(1) Pyruvate + Thiamin diphosphate => 2-(alpha-Hydroxyethyl)thiamine diphosphate. Pyruvate + Thiamin diphosphate <=> 2-(alpha-Hydroxyethyl)thiamine diphosphate + CO2 (R00014, EC 1.2.4.1). Catalysed by pyruvate dehydrogenase E1 component: aceE (CGUA_09160).
(2) 2-(alpha-Hydroxyethyl)thiamine diphosphate + Enzyme N6-(lipoyl)lysine <=> [Dihydrolipoyllysine-residue acetyltransferase] S-acetyldihydrolipoyllysine + Thiamin diphosphate (R03270, EC 1.2.4.1). Catalysed by pyruvate dehydrogenase E1 component: aceE.
(3) [Dihydrolipoyllysine-residue acetyltransferase] S-acetyldihydrolipoyllysine <=> Acetyl-CoA + Enzyme N6-(dihydrolipoyl)lysine. Acetyl-CoA + Enzyme N6-(dihydrolipoyl)lysine <=> CoA + [Dihydrolipoyllysine-residue acetyltransferase] S-acetyldihydrolipoyllysine (R02569, EC 2.3.1.12). Catalysed by pyruvate dehydrogenase E2 component (dihydrolipoyllysine-residue acetyltransferase): aceF (CGUA_08905).
- Alternative to steps 1-3: Pyruvate => Acetyl-CoA. Pyruvate + CoA + NAD+ <=> Acetyl-CoA + CO2 + NADH + H+ (R00209, EC 1.2.1.104). Catalysed by pyruvate dehydrogenase E1 component: aceE; dihydrolipoyl dehydrogenase: lpd (CGUA_01400); pyruvate dehydrogenase E2 component (dihydrolipoyllysine-residue acetyltransferase): aceF.
(4) Enzyme N6-(dihydrolipoyl)lysine <=> Enzyme N6-(lipoyl)lysine. Enzyme N6-(dihydrolipoyl)lysine + NAD+ <=> Enzyme N6-(lipoyl)lysine + NADH + H+ (R07618, EC 1.8.1.4). Catalysed by dihydrolipoyl dehydrogenase: lpd.

[Phosphate acetyltransferase-acetate kinase pathway, acetyl-CoA => acetate (module M00579, complete in this genome)]
(1) Acetyl-CoA <=> Acetyl phosphate. Acetyl-CoA + Orthophosphate <=> CoA + Acetyl phosphate (R00230, EC 2.3.1.8). Catalysed by phosphate acetyltransferase: pta (CGUA_11850).
(2) Acetyl phosphate <=> Acetate. ATP + Acetate <=> ADP + Acetyl phosphate (R00315, EC 2.7.2.1). Catalysed by acetate kinase: ackA (CGUA_11845).

[CAM (Crassulacean acid metabolism), dark (module M00168, complete in this genome)]
(1) Phosphoenolpyruvate + CO2 => Oxaloacetate. Orthophosphate + Oxaloacetate <=> H2O + Phosphoenolpyruvate + CO2 (R00345, EC 4.1.1.31). Catalysed by phosphoenolpyruvate carboxylase: ppc (CGUA_00945).
(2) Oxaloacetate <=> (S)-Malate. (S)-Malate + NAD+ <=> Oxaloacetate + NADH + H+ (R00342, EC 1.1.1.37). Catalysed by malate dehydrogenase: mdh (CGUA_10280).

[Further reactions]
- Pyruvate <=> Phosphoenolpyruvate. ATP + Pyruvate + H2O <=> AMP + Phosphoenolpyruvate + Orthophosphate (R00199, EC 2.7.9.2). Catalysed by pyruvate, water dikinase: ppsA1 (CGUA_10365), cmdD (CGUA_10370).
- Phosphoenolpyruvate => Pyruvate. ATP + Pyruvate <=> ADP + Phosphoenolpyruvate (R00200, EC 2.7.1.40). Catalysed by pyruvate kinase: pyk1 (CGUA_08370), pyk2 (CGUA_12560).
- Acetyl phosphate => Acetate. Acetyl phosphate + H2O <=> Acetate + Orthophosphate (R00317, EC 3.6.1.7). Catalysed by acylphosphatase: acyP (CGUA_08240).
- Acetyl-CoA + Formate <=> Pyruvate. Acetyl-CoA + Formate <=> CoA + Pyruvate (R00212, EC 2.3.1.54). Catalysed by formate C-acetyltransferase: pflB2 (CGUA_05605).
- Acetyl-CoA => Acetoacetyl-CoA. 2 Acetyl-CoA <=> CoA + Acetoacetyl-CoA (R00238, EC 2.3.1.9). Catalysed by acetyl-CoA C-acetyltransferase: bktB (CGUA_01830), fadI (CGUA_08260), pcaF2 (CGUA_10335).
- Acetyl-CoA => (S)-Malate. (S)-Malate + CoA <=> Acetyl-CoA + H2O + Glyoxylate (R00472, EC 2.3.3.9). Catalysed by malate synthase: glcB (CGUA_03130).
- (S)-Malate <=> Pyruvate. (S)-Malate + NAD+ <=> Pyruvate + CO2 + NADH + H+ (R00214, EC 1.1.1.38). Catalysed by malate dehydrogenase (oxaloacetate-decarboxylating): CGUA_00490.
- Pyruvate => Oxaloacetate. ATP + Pyruvate + HCO3- <=> ADP + Orthophosphate + Oxaloacetate (R00344, EC 6.4.1.1). Catalysed by pyruvate carboxylase: cfiB (CGUA_03185).
- Pyruvate => Acetate. Pyruvate + Ubiquinone + H2O <=> Acetate + Ubiquinol + CO2 (R03145, EC 1.2.5.1). Catalysed by pyruvate dehydrogenase (quinone): poxB (CGUA_02620).
- Acetate <=> Acetyl-CoA. Succinyl-CoA + Acetate <=> Acetyl-CoA + Succinate (R10343, EC 2.8.3.18). Catalysed by succinyl-CoA:acetate CoA-transferase: cat1 (CGUA_03720), cat2 (CGUA_11170).
- Acetyl-CoA => Malonyl-CoA. ATP + Acetyl-CoA + HCO3- <=> ADP + Orthophosphate + Malonyl-CoA (R00742, EC 6.4.1.2). Catalysed by acetyl-CoA/propionyl-CoA/long-chain acyl-CoA carboxylase, biotin carboxylase, biotin carboxyl carrier protein: accA1 (CGUA_03205).
- Acetyl-CoA => alpha-Isopropylmalate. alpha-Isopropylmalate + CoA <=> Acetyl-CoA + 3-Methyl-2-oxobutanoic acid + H2O (R01213, EC 2.3.3.13). Catalysed by 2-isopropylmalate synthase: leuA (CGUA_00985).
- Phosphoenolpyruvate => Pyruvate. Nucleoside triphosphate + Pyruvate <=> NDP + Phosphoenolpyruvate (R02320, EC 2.7.1.40). Catalysed by pyruvate kinase: pyk1, pyk2.
- Oxaloacetate <=> Phosphoenolpyruvate. GTP + Oxaloacetate <=> GDP + Phosphoenolpyruvate + CO2 (R00431, EC 4.1.1.32). Catalysed by phosphoenolpyruvate carboxykinase (GTP): pckG (CGUA_12305).
- Oxaloacetate <=> Phosphoenolpyruvate. ITP + Oxaloacetate <=> IDP + Phosphoenolpyruvate + CO2 (R00726, EC 4.1.1.32). Catalysed by phosphoenolpyruvate carboxykinase (GTP): pckG.
- (S)-Malate <=> Fumarate. (S)-Malate <=> Fumarate + H2O (R01082, EC 4.2.1.2). Catalysed by fumarate hydratase, class II: fumC (CGUA_04620).
- (S)-Malate <=> Oxaloacetate. (S)-Malate + FAD <=> Oxaloacetate + FADH2 (R01257, EC 1.1.5.4). Catalysed by malate dehydrogenase (quinone): mqo (CGUA_07910).
- Ethanol <=> Acetaldehyde. Ethanol + NADP+ <=> Acetaldehyde + NADPH + H+ (R00746, EC 1.1.1.2). Catalysed by alcohol dehydrogenase (NADP+): adhC2 (CGUA_00670).
- Acetaldehyde <=> Acetate. Acetaldehyde + NAD+ + H2O <=> Acetate + NADH + H+ (R00710, EC 1.2.1.3). Catalysed by aldehyde dehydrogenase (NAD+): yfmT1 (CGUA_09380), geoB (CGUA_10395).
- Acetaldehyde <=> Acetate. Acetaldehyde + NADP+ + H2O <=> Acetate + NADPH + H+ (R00711, EC 1.2.1.-). Catalysed by aldehyde dehydrogenase: thcA (CGUA_12160).
- Ethanol <=> Acetaldehyde. Ethanol + NAD+ <=> Acetaldehyde + NADH + H+ (R00754, EC 1.1.1.1). Catalysed by alcohol dehydrogenase, propanol-preferring: adh1 (CGUA_00425), adh2 (CGUA_10560).
- (R)-S-Lactoylglutathione => (R)-Lactate. (R)-S-Lactoylglutathione + H2O <=> Glutathione + (R)-Lactate (R01736, EC 3.1.2.6). Catalysed by hydroxyacylglutathione hydrolase: CGUA_07225.

[Compounds on the reference map, across all species]
Pyruvate; Acetyl-CoA; Acetate; Oxaloacetate; Succinate; Formate; Thiamin diphosphate; Phosphoenolpyruvate; Malonyl-CoA; Acetaldehyde; Fumarate; (S)-Malate; (S)-Lactate; Acetyl phosphate; (R)-Lactate; Acetoacetyl-CoA; (S)-Lactaldehyde; Ethanol; Methylglyoxal; (R)-Lactaldehyde; (R)-2-Hydroxybutane-1,2,4-tricarboxylate; (R)-2-Ethylmalate; alpha-Isopropylmalate; Acetylenedicarboxylate; (R)-S-Lactoylglutathione; 2-Hydroxyethylenedicarboxylate; 2-(alpha-Hydroxyethyl)thiamine diphosphate; Acetyl adenylate; 2-Propylmalate; Enzyme N6-(lipoyl)lysine; Enzyme N6-(dihydrolipoyl)lysine; [Dihydrolipoyllysine-residue acetyltransferase] S-acetyldihydrolipoyllysine

[Modules complete in this genome]
- Phosphate acetyltransferase-acetate kinase pathway, acetyl-CoA => acetate (M00579)
- CAM (Crassulacean acid metabolism), dark (M00168)
- Pyruvate oxidation, pyruvate => acetyl-CoA (M00307)

[Related pathways]
- Glycolysis / Gluconeogenesis; Citrate cycle (TCA cycle); Fatty acid biosynthesis; Alanine, aspartate and glutamate metabolism; Glycine, serine and threonine metabolism; Valine, leucine and isoleucine biosynthesis; Lysine biosynthesis; Glyoxylate and dicarboxylate metabolism; Propanoate metabolism; Butanoate metabolism; Nicotinate and nicotinamide metabolism
